# RNA biosynthesis > RNA polymerase II-dependent transcription > transcription co-activation > MEDIATOR complex > tail module > component MED3/MED27

Organism: Miscanthus sinensis
Source: MapMan bin assignment (PLAZA 5.0)

Genes assigned to this bin (2):
- Misin05G119900
- Misin06G103900

Identifier: 15.3.4.4.3.2
Parent bin: RNA biosynthesis > RNA polymerase II-dependent transcription > transcription co-activation > MEDIATOR complex > tail module
